# Protein homeostasis > autophagy > nucleation complexes > auxiliary ATG6-stability component TRAF1

Organism: Medicago truncatula
Source: MapMan bin assignment (PLAZA 5.0)

Genes assigned to this bin (3):
- Medtr1g044450
- Medtr1g073790
- Medtr1g073800

Identifier: 19.3.2.3
Parent bin: Protein homeostasis > autophagy > nucleation complexes
